Tetrahydrofolate interconversion in Halalkalibacillus sediminis

Class: One-carbon metabolism. Proteins placed by automatic annotation (unreviewed entries).

Member: glycine hydroxymethyltransferase (EC 2.1.2.1). Genes: glyA (CEY16_07370, A0A2I0QTS3)
  (6R)-5,10-methylene-5,6,7,8-tetrahydrofolate + glycine + H2O = (6S)-5,6,7,8-tetrahydrofolate + L-serine [RHEA:15481]
Member: methylenetetrahydrofolate dehydrogenase (NADP(+)) (EC 1.5.1.5); methenyltetrahydrofolate cyclohydrolase (EC 3.5.4.9). Genes: folD (CEY16_04150, A0A2I0QX85)
  (6R)-5,10-methylene-5,6,7,8-tetrahydrofolate + NADP(+) = (6R)-5,10-methenyltetrahydrofolate + NADPH [RHEA:22812]
  (6R)-5,10-methenyltetrahydrofolate + H2O = (6R)-10-formyltetrahydrofolate + H(+) [RHEA:23700]
Member: methenyltetrahydrofolate cyclohydrolase (EC 3.5.4.9); methylenetetrahydrofolate dehydrogenase (NADP(+)) (EC 1.5.1.5). Genes: folD (CEY16_14425, A0A2I0QQE5)
  (6R)-5,10-methenyltetrahydrofolate + H2O = (6R)-10-formyltetrahydrofolate + H(+) [RHEA:23700]
  (6R)-5,10-methylene-5,6,7,8-tetrahydrofolate + NADP(+) = (6R)-5,10-methenyltetrahydrofolate + NADPH [RHEA:22812]
